Organism: Arabidopsis thaliana
Source: MapMan bin assignment (MapMan store resource 532)

Genes assigned to this bin (4):
SGB1 AT1G05030 AT1G67300 PGLCT

MapMan bin: Solute transport > carrier-mediated transport > MFS superfamily > SP family > hexose transporter (SGB/GlcT)
Identifier: 24.2.2.1.1
Parent bin: Solute transport > carrier-mediated transport > MFS superfamily > SP family
